UMP biosynthesis via de novo pathway in Vreelandella salicampi

Class: Pyrimidine metabolism. Proteins placed by automatic annotation (unreviewed entries).

Sub-pathway: (S)-dihydroorotate from bicarbonate
Step 1 of 3: carbamoyl-phosphate synthase (glutamine-hydrolyzing) (EC 6.3.5.5); glutaminase (EC 3.5.1.2). Genes: carA (HZS81_06435, A0A7Z0LK13)
  hydrogencarbonate + L-glutamine + 2 ATP + H2O = carbamoyl phosphate + L-glutamate + 2 ADP + phosphate + 2 H(+) [RHEA:18633]
  L-glutamine + H2O = L-glutamate + NH4(+) [RHEA:15889]
Step 1 of 3: carbamoyl-phosphate synthase (glutamine-hydrolyzing) (EC 6.3.5.5); carbamoyl-phosphate synthase (ammonia) (EC 6.3.4.16). Genes: carB (HZS81_06430, A0A7Z0RUP6)
  hydrogencarbonate + L-glutamine + 2 ATP + H2O = carbamoyl phosphate + L-glutamate + 2 ADP + phosphate + 2 H(+) [RHEA:18633]
  hydrogencarbonate + NH4(+) + 2 ATP = carbamoyl phosphate + 2 ADP + phosphate + 2 H(+) [RHEA:18029]
Step 2 of 3: aspartate carbamoyltransferase (EC 2.1.3.2). Genes: pyrB (HZS81_16545, A0A7Z0RW73)
  carbamoyl phosphate + L-aspartate = N-carbamoyl-L-aspartate + phosphate + H(+) [RHEA:20013]
Step 3 of 3: dihydroorotase (EC 3.5.2.3). Genes: pyrC (HZS81_08180, A0A7Z0LKS4)
  (S)-dihydroorotate + H2O = N-carbamoyl-L-aspartate + H(+) [RHEA:24296]

Sub-pathway: orotate from (S)-dihydroorotate (quinone route)
Step 1 of 1: dihydroorotate dehydrogenase (quinone) (EC 1.3.5.2). Genes: pyrD (HZS81_01335, A0A7Z0RTH5)
  (S)-dihydroorotate + a quinone = orotate + a quinol [RHEA:30187]

Sub-pathway: UMP from orotate
Step 1 of 2: orotate phosphoribosyltransferase (EC 2.4.2.10). Genes: pyrE (HZS81_09965, A0A7Z0LLC2)
  orotidine 5'-phosphate + diphosphate = orotate + 5-phospho-alpha-D-ribose 1-diphosphate [RHEA:10380]
Step 2 of 2: orotidine-5'-phosphate decarboxylase (EC 4.1.1.23). Genes: pyrF (HZS81_09325, A0A7Z0LL45)
  orotidine 5'-phosphate + H(+) = UMP + CO2 [RHEA:11596]
